Organism: Flavobacterium noncentrifugens. Proteins placed by automatic annotation (unreviewed entries).

Sub-pathway: L-proline from L-glutamate 5-semialdehyde
Step 1 of 1: pyrroline-5-carboxylate reductase (EC 1.5.1.2). Genes: proC (SAMN04487935_0950, A0A1G8TGR6)
  L-proline + NADP(+) = (S)-1-pyrroline-5-carboxylate + NADPH + 2 H(+) [RHEA:14109]
  L-proline + NAD(+) = (S)-1-pyrroline-5-carboxylate + NADH + 2 H(+) [RHEA:14105]

Not placed at a step:
Other members. Genes: SAMN04487935_2062 (A0A1G8XTK9)

Pathway: L-proline biosynthesis (amino-acid biosynthesis) in Flavobacterium noncentrifugens.
